L-proline degradation into L-glutamate in Acinetobacter equi

Class: Amino-acid degradation. Proteins placed by automatic annotation (unreviewed entries).

Sub-pathway: L-glutamate from L-proline
Step 2 of 2: L-glutamate gamma-semialdehyde dehydrogenase (EC 1.2.1.88); proline dehydrogenase (EC 1.5.5.2). Genes: putA (AOY20_11800, A0A0N9W3B6)
  L-glutamate 5-semialdehyde + NAD(+) + H2O = L-glutamate + NADH + 2 H(+) [RHEA:30235]
  L-proline + a quinone = (S)-1-pyrroline-5-carboxylate + a quinol + H(+) [RHEA:23784]
